MapMan bin: Cell cycle organisation > mitosis and meiosis > meiotic recombination > meiotic crossover > class II interference-insensitive crossover pathway > MUS81-dependent pathway > MUS81-EME1 Holliday junction cleavage heterodimer
Species: Durio zibethinus
Database: MapMan bin assignment (PLAZA 5.0)
Identifier: 13.3.5.5.2.1.1
Parent bin: Cell cycle organisation > mitosis and meiosis > meiotic recombination > meiotic crossover > class II interference-insensitive crossover pathway > MUS81-dependent pathway
Child terms with annotated genes: Cell cycle organisation > mitosis and meiosis > meiotic recombination > meiotic crossover > class II interference-insensitive crossover pathway > MUS81-dependent pathway > MUS81-EME1 Holliday junction cleavage heterodimer > component MUS81 (1)

Cell cycle organisation > mitosis and meiosis > meiotic recombination > meiotic crossover > class II interference-insensitive crossover pathway > MUS81-dependent pathway > MUS81-EME1 Holliday junction cleavage heterodimer > component MUS81 (1):
Duzib128G1953
